EMBL GEMs Thermodesulfobacterium geofontis OPF15: Nitrogen metabolism
Organism: Thermodesulfobacterium geofontis OPF15
4 reactions and 3 genes.
The model file names no subsystems; reactions are grouped by the subsystem or pathway that their identifiers have in BiGG, VMH, KEGG or MetaCyc, so a group may be only a fragment of its pathway.

reaction | equation | compartment | EC | gene rule | PMID
GLMS_syn: L-glutamate ferredoxin oxidoreductase | 2-Oxoglutarate + L-Glutamine + 2 H+ + 2 Reduced ferredoxin => 2 L-Glutamate + 2 Oxidized ferredoxin | cytosol | 1.4.7.1 | WP_013910034.1 | -
NO3R1bpp: Nitrate reductase (Ubiquinol-8) | Ubiquinol-8 [cytosol] + Nitrate [periplasm] => Ubiquinone-8 [cytosol] + H2O [periplasm] + Nitrite [periplasm] | several | - | - | -
NTRIR3pp: Nitrite Reductase (Ubiquinole-8, periplasm) | 3 Ubiquinol-8 [cytosol] + 2 H+ [periplasm] + Nitrite [periplasm] => 3 Ubiquinone-8 [cytosol] + 2 H2O [periplasm] + Ammonium [periplasm] | several | - | - | -
NORRDX: Nitric oxide reductase (rubredoxin) | 2 H+ + 2 Nitric oxide + 2 Rubredoxin reduced => H2O + Nitrous oxide + 2 Rubredoxin oxidized | cytosol | - | WP_013909338.1 and WP_013909341.1 | -